A KEGG organism pathway
Organism: Yoonia rhodophyticola (Prokaryotes > Bacteria > Alphaproteobacteria > Yoonia)
Derived from the reference map by orthology, which does not show that the pathway is active here.
Only part of this genome's gene assignments is listed here.

Genes:
glyA (AABB31_10645): glycine hydroxymethyltransferase [K00600; EC 2.1.2.1]

Name of this pathway: Folate transport and metabolism - Yoonia rhodophyticola
KEGG pathway yrh04981
Class: Organismal Systems > Digestive system
